Path2Models BMID000000142422: Aminoacyl-tRNA biosynthesis
Organism: Brucella suis biovar 1 (strain 1330)
22 reactions and 26 genes.
The model assigns no subsystems; reactions are grouped by the KEGG pathway of their KEGG reaction, so a group may be only a fragment of its pathway. Arrows are two-way because the pipeline did not curate directions.

- (6S)-5,6,7,8-tetrahydrofolate + N-formylmethionyl-tRNA(fMet) <-> 10-formyltetrahydrofolate(2-) + Met-tRNA(Met) in the intracellular. 10-Formyltetrahydrofolate:L-methionyl-tRNA N-formyltransferase (EC 2.1.2.9), encoded by BS1330_II1026.
- H(+) + diphosphate(3-) + AMP + Met-tRNA(Met) <-> ATP + L-methionine zwitterion + tRNA(Met) in the intracellular. L-Methionine:tRNAMet ligase (AMP-forming) (EC 6.1.1.10), encoded by BS1330_I0991.
- H(+) + ATP + L-cysteine zwitterion + tRNA(Cys) <-> diphosphate(3-) + AMP + L-cysteinyl-tRNA(Cys) in the intracellular. L-Cysteine:tRNA(Cys) ligase (AMP-forming) (EC 6.1.1.16), encoded by BS1330_I0673.
- ATP + L-glutamate + tRNA(Glu) <-> diphosphate(3-) + AMP + L-glutamyl-tRNA(Glu) in the intracellular. L-glutamate:tRNA(Glu) ligase (AMP-forming) (EC 6.1.1.17, 6.1.1.24), encoded by BS1330_I1012 or BS1330_I1143.
- H2O + ATP + L-glutamine zwitterion + L-glutamyl-tRNA(Glu) <-> 2 H(+) + ADP + L-glutamate + Gln-tRNA(Gln) + phosphate in the intracellular. Glu-tRNA(Gln):L-glutamine amido-ligase(ADP-forming) (EC 6.3.5.7), encoded by BS1330_I0569 or BS1330_I0895 or BS1330_II0589 or BS1330_II0590.
- H2O + ATP + L-glutamine zwitterion + L-aspartyl-tRNA(Asn) <-> 2 H(+) + ADP + L-glutamate + Asn-tRNA(Asn) + phosphate in the intracellular. Asp-tRNA(Asn):L-glutamine amido-ligase (ADP-forming) (EC 6.3.5.6), encoded by BS1330_I0569 or BS1330_I0895 or BS1330_II0589 or BS1330_II0590.
- H(+) + diphosphate(3-) + AMP + L-isoleucyl-tRNA(Ile) <-> L-isoleucine zwitterion + ATP + tRNA(Ile) in the intracellular. L-Isoleucine:tRNA(Ile) ligase (AMP-forming) (EC 6.1.1.5), encoded by BS1330_II0199.
- H(+) + diphosphate(3-) + AMP + L-histidyl-tRNA(His) <-> L-histidine zwitterion + ATP + tRNA(His) in the intracellular. L-Histidine:tRNA(His) ligase (AMP-forming) (EC 6.1.1.21), encoded by BS1330_II0184.
- H(+) + diphosphate(3-) + AMP + L-phenylalanyl-tRNA(Phe) <-> ATP + tRNA(Phe) + L-phenylalanine in the intracellular. L-Phenylalanine:tRNA(Ala) ligase (AMP-forming) (EC 6.1.1.20), encoded by BS1330_I2116 or BS1330_I2117.
- 2 H(+) + diphosphate(3-) + AMP + Arg-tRNA(Arg) <-> ATP + L-argininium(1+) + tRNA(Arg) in the intracellular. L-Arginine:tRNA(Arg) ligase (AMP-forming) (EC 6.1.1.19), encoded by BS1330_I0873.
- H(+) + diphosphate(3-) + AMP + glycyl-tRNA(Gly) <-> glycine + ATP + tRNA(Gly) in the intracellular. glycine:tRNA(Gly) ligase (AMP-forming) (EC 6.1.1.14), encoded by BS1330_I0404 or BS1330_I0405.
- ATP + L-aspartate(1-) + tRNA(Asp) <-> diphosphate(3-) + AMP + L-aspartyl-tRNA(Asn) in the intracellular. L-Aspartate:tRNA(Asp) ligase (AMP-forming) (EC 6.1.1.12, 6.1.1.23), encoded by BS1330_I0747.
- H(+) + diphosphate(3-) + AMP + L-seryl-tRNA(Ser) <-> ATP + L-serine + tRNA(Ser) in the intracellular. L-Serine:tRNA(Ser) ligase (AMP-forming) (EC 6.1.1.11), encoded by BS1330_I0881.
- H(+) + ATP + L-serine + tRNA(Sec) <-> diphosphate(3-) + AMP + L-seryl-tRNA(Sec) in the intracellular. L-serine:tRNASec ligase (AMP-forming) (EC 6.1.1.11), encoded by BS1330_I0881.
- H(+) + diphosphate(3-) + AMP + L-valyl-tRNA(Val) <-> L-valine zwitterion + ATP + tRNA(Val) in the intracellular. L-Valine:tRNAVal ligase (AMP-forming) (EC 6.1.1.9), encoded by BS1330_I0944.
- H(+) + diphosphate(3-) + AMP + Ala-tRNA(Ala) <-> ATP + L-alanine zwitterion + tRNA(Ala) in the intracellular. L-Alanine:tRNA(Ala) ligase (AMP-forming) (EC 6.1.1.7), encoded by BS1330_I1197.
- H(+) + ATP + L-lysinium(1+) + MNXM95609 <-> diphosphate(3-) + AMP + L-lysyl-tRNA(Lys) in the intracellular. L-Lysine:tRNALys ligase (AMP-forming) (EC 6.1.1.6), encoded by BS1330_II0783.
- H(+) + diphosphate(3-) + AMP + Leu-tRNA(Leu) <-> L-leucine zwitterion + ATP + tRNA(Leu) in the intracellular. L-Leucine:tRNA(Leu) ligase (AMP-forming) (EC 6.1.1.4), encoded by BS1330_I1801.
- H(+) + diphosphate(3-) + AMP + L-threonyl-tRNA(Thr) <-> L-threonine zwitterion + ATP + tRNA(Thr) in the intracellular. L-Threonine:tRNA(Thr) ligase (AMP-forming) (EC 6.1.1.3), encoded by BS1330_I1067.
- H(+) + diphosphate(3-) + AMP + L-tryptophyl-tRNA(Trp) <-> ATP + tRNA(Trp) + L-tryptophan zwitterion in the intracellular. L-Tryptophan -tRNA(Trp) ligase (AMP-forming) (EC 6.1.1.2), encoded by BS1330_I0142.
- H(+) + diphosphate(3-) + AMP + L-tyrosyl-tRNA(Tyr) <-> ATP + L-tyrosine zwitterion + tRNA(Tyr) in the intracellular. L-Tyrosine:tRNA(Tyr) ligase (AMP-forming) (EC 6.1.1.1), encoded by BS1330_I0922.
- H(+) + diphosphate(3-) + AMP + L-prolyl-tRNA(Pro) <-> L-proline + ATP + tRNA(Pro) in the intracellular. L-proline:tRNA(Pro) ligase (AMP-forming) (EC 6.1.1.15), encoded by BS1330_I0818.

Genes: BS1330_II1026, BS1330_I1012, BS1330_I1143, BS1330_II0199, BS1330_II0184, BS1330_I2116, BS1330_I2117, BS1330_I0873, BS1330_I0673, BS1330_I0404, BS1330_I0405, BS1330_I0747, BS1330_I0881, BS1330_I0991, BS1330_I0944, BS1330_I1197, BS1330_II0783, BS1330_I1801, BS1330_I1067, BS1330_I0142, BS1330_I0922, BS1330_I0818, BS1330_I0569, BS1330_I0895, BS1330_II0589, BS1330_II0590